# RNA processing > organelle machinery > RNA modification > C-to-U RNA editing > PPR-type RNA editing factor activities > RNA editing factor (ECD1)

Organism: Glycine max
Source: MapMan bin assignment (PLAZA 5.0)

Genes assigned to this bin (2):
- Glyma.03G264700
- LOC100808106 (pentatricopeptide repeat-containing protein At3g49170, chloroplastic)

Identifier: 16.11.3.3.4.55
Parent bin: RNA processing > organelle machinery > RNA modification > C-to-U RNA editing > PPR-type RNA editing factor activities
